Novobiocin biosynthesis - Pseudomonas beijingensis
KEGG pathway pbej00401
Organism: Pseudomonas beijingensis (Prokaryotes > Bacteria > other Gammaproteobacteria > Pseudomonas)
Genes are placed on KEGG's reference pathway by orthology. The organism may not use every step.
Only part of this genome's gene assignments is listed here.
Class: Metabolism > Biosynthesis of other secondary metabolites

Reactions:
- L-Tyrosine <=> 3-(4-Hydroxyphenyl)pyruvate. L-Tyrosine + 2-Oxoglutarate <=> 3-(4-Hydroxyphenyl)pyruvate + L-Glutamate (R00734, EC 2.6.1.9). Catalysed by histidinol-phosphate aminotransferase: hisC (PSH84_09245), hisC (PSH84_12865).
